Organism: Capsicum annuum
Source: CannuumCyc enzyme list, placed on PMN pathways by enzyme name (computationally predicted pathway/genome database)

Reactions in order:
1. S-adenosyl-L-methionine + 5-amino-1-(5-phospho-β-D-ribosyl)imidazole => 4-amino-2-methyl-5-(phosphooxymethyl)pyrimidine + 5'-deoxyadenosine + L-methionine + formate + carbon monoxide + 3 H+ (EC 4.1.99.17)
   enzyme: phosphomethylpyrimidine synthase, encoded by CA06g05410
2. 4-amino-2-methyl-5-(phosphooxymethyl)pyrimidine + ATP => 4-amino-2-methyl-5-(diphosphooxymethyl)pyrimidine + ADP (EC 2.7.4.7)
   enzyme: phosphomethylpyrimidine kinase, encoded by CA08g14410
3. glycine + a [protein]-L-cysteine + NAD+ => 2-carboxylate-4-methyl-5-beta-(ethyl adenosine 5-diphosphate) thiazole + nicotinamide + a [protein]-2-aminoprop-2-enoate + 3 H2O + 2 H+ (EC 2.4.2.60)
4. 2-carboxylate-4-methyl-5-beta-(ethyl adenosine 5-diphosphate) thiazole + H2O => AMP + 4-methyl-5-(2-phosphooxyethyl)thiazole + CO2 + H+
5. 4-methyl-5-(2-phosphooxyethyl)thiazole + 4-amino-2-methyl-5-(diphosphooxymethyl)pyrimidine + H+ => thiamine phosphate + diphosphate (EC 2.5.1.3)
   enzyme: thiamine phosphate synthase, encoded by CA08g14410
6. thiamine phosphate + H2O => thiamine + phosphate (EC 3.1.3.100)
   no enzyme is linked to this step in the database
7. thiamine + ATP => H+ + thiamine diphosphate + AMP (EC 2.7.6.2)
   enzyme: thiamine pyrophosphokinase, encoded by CA03g23490, CA03g08450

Genes (4): CA06g05410, CA08g14410, CA03g23490, CA03g08450

The pathway described above is: superpathway of thiamine diphosphate biosynthesis III (eukaryotes)

Identifier: THISYNARA-PWY
Synonyms: vitamin B1 biosynthesis IV (eukaryotes); thiamine diphosphate biosynthesis (plants)
Pathway class: Thiamine Biosynthesis
Sub-pathways: thiamine diphosphate biosynthesis IV (eukaryotes); 4-amino-2-methyl-5-diphosphomethylpyrimidine biosynthesis
Evidence in the reference record: computational

Summary (from the reference record of this pathway):
General Background Thiamine diphosphate, also known as vitamin B1, is known to play a fundamental role in energy metabolism. It is an essential cofactor for a variety of enzymes such as transketolase, pyruvate dehydrogenase, pyruvate decarboxylase, and α-ketoglutarate dehydrogenase [PMID 15326535]. Its discovery followed from the original early research on the anti-beriberi factor found in rice bran. Beriberi, a neurological disease, was particularly prevalent in Asia, where the refining of rice resulted in the removal of the thiamine-containing husk. Thiamine is synthesized de novo by microorganisms, plants and some lower eukaryotes (e.g. Plasmodium), but not by higher eukaryotes, which must obtain it through their diet. About This Pathway The thiamine biosynthesis pathway illustrated here has been most extensively studied in the yeast Saccharomyces cerevisiae and the plant Arabidopsis thaliana col. Thiamine phosphate is formed by the coupling of two moieties, the pyrimidine 4-amino-2-methyl-5-(diphosphomethyl)pyrimidine and the thiazole 4-methyl-5-(2-phosphooxyethyl)thiazole, which are produced by two different pathways. In eukaryotes thiamine phosphate is first dephosphorylated intothiamine, which is diphosphorylated to thiamine diphosphate, the activive form of thiamine. The occurrence of thiamine triphosphate in plants has also been demonstrated; however the physiological function of that compound remains to be shown [PMID 12943234]. While many of the enzymes involved in eukaryotic thiamine biosynthesis have been identified, most of the enzymes have not been extensively characterized at a biochemical level. Moreover, several steps in the pathway require further clarification. For example, the source of the sulfur in thiazole has not been identified, and the gene encoding the putative TMP phosphatase has not been discovered. The subcellular compartmentalization of thiamine biosynthesis is also a subject of on-going investigation. The Arabidopsis proteins TH1, ThiC, and TH1 all localize to the chloroplasts [PMID 18048325, 18332905, 17174261, 11575719], but THI1 can also localize to the mitochondria [PMID 11575719]. The downstream TPK1 and TPK2 enzymes are both cytosolic in Arabidopsis [PMID 17611796], suggesting that intermediates in the vitamin B1 biosynthesis pathway may need to be transported out of organelles for thiamine diphosphate synthesis to be completed. In addition, because TPP is used as a cofactor for enzymes present in different organelles, TPP transporters likely exist as well [PMID 17611796].
